Organism: Tripterygium wilfordii
Source: MapMan bin assignment (PLAZA 5.0)

Genes assigned to this bin (2):
- TWI14G1160
- TWI39G0899

MapMan bin: Phytohormone action > signalling peptides > NCRP (non-cysteine-rich-peptide) category > CLE-TDIF-peptide activity > TDIF-peptide receptor (PXY)
Identifier: 11.10.1.9.2
Parent bin: Phytohormone action > signalling peptides > NCRP (non-cysteine-rich-peptide) category > CLE-TDIF-peptide activity
